L-histidine biosynthesis in Derxia gummosa DSM 723

Class: Amino-acid biosynthesis. Proteins placed by automatic annotation (unreviewed entries).

Sub-pathway: L-histidine from 5-phospho-alpha-D-ribose 1-diphosphate
Step 1 of 9: ATP phosphoribosyltransferase (EC 2.4.2.17). Genes: hisG (A0A8B6X5M5)
  1-(5-phospho-beta-D-ribosyl)-ATP + diphosphate = 5-phospho-alpha-D-ribose 1-diphosphate + ATP [RHEA:18473]
Step 2 of 9: phosphoribosyl-ATP diphosphatase (EC 3.6.1.31). Genes: hisE (A0A8B6X5Q0)
  1-(5-phospho-beta-D-ribosyl)-ATP + H2O = 1-(5-phospho-beta-D-ribosyl)-5'-AMP + diphosphate + H(+) [RHEA:22828]
Step 3 of 9: phosphoribosyl-AMP cyclohydrolase (EC 3.5.4.19); phosphoribosyl-ATP diphosphatase (EC 3.6.1.31). Genes: hisI (A0A8B6X5N5)
  1-(5-phospho-beta-D-ribosyl)-5'-AMP + H2O = 1-(5-phospho-beta-D-ribosyl)-5-[(5-phospho-beta-D-ribosylamino)methylideneamino]imidazole-4-carboxamide [RHEA:20049]
  1-(5-phospho-beta-D-ribosyl)-ATP + H2O = 1-(5-phospho-beta-D-ribosyl)-5'-AMP + diphosphate + H(+) [RHEA:22828]
Step 4 of 9: 1-(5-phosphoribosyl)-5-[(5-phosphoribosylamino)methylideneamino]imidazole-4-carboxamide isomerase (EC 5.3.1.16). Genes: hisA (A0A8B6X5Y7)
  1-(5-phospho-beta-D-ribosyl)-5-[(5-phospho-beta-D-ribosylamino)methylideneamino]imidazole-4-carboxamide = 5-[(5-phospho-1-deoxy-D-ribulos-1-ylimino)methylamino]-1-(5-phospho-beta-D-ribosyl)imidazole-4-carboxamide [RHEA:15469]
Step 5 of 9: imidazole glycerol-phosphate synthase (EC 4.3.2.10). Genes: hisF (A0A8B6X5L5)
  5-[(5-phospho-1-deoxy-D-ribulos-1-ylimino)methylamino]-1-(5-phospho-beta-D-ribosyl)imidazole-4-carboxamide + L-glutamine = D-erythro-1-(imidazol-4-yl)glycerol 3-phosphate + 5-amino-1-(5-phospho-beta-D-ribosyl)imidazole-4-carboxamide + L-glutamate + H(+) [RHEA:24793]
Step 6 of 9: imidazoleglycerol-phosphate dehydratase (EC 4.2.1.19). Genes: hisB (A0A8B6X6Y0)
  D-erythro-1-(imidazol-4-yl)glycerol 3-phosphate = 3-(imidazol-4-yl)-2-oxopropyl phosphate + H2O [RHEA:11040]
Step 7 of 9: histidinol-phosphate transaminase (EC 2.6.1.9). Genes: hisC (A0A8B6X3S4)
  L-histidinol phosphate + 2-oxoglutarate = 3-(imidazol-4-yl)-2-oxopropyl phosphate + L-glutamate [RHEA:23744]
Step 9 of 9: histidinol dehydrogenase (EC 1.1.1.23). Genes: hisD (A0A8B6X5P3)
  L-histidinol + 2 NAD(+) + H2O = L-histidine + 2 NADH + 3 H(+) [RHEA:20641]

Not placed at a step:
Other members. Genes: hisZ (A0A8B6X6T2)
